Pathway: Citrate cycle (TCA cycle) - Bacillus tropicus
KEGG pathway btro00020
Organism: Bacillus tropicus (Prokaryotes > Bacteria > Bacilli > Bacillus)
Genes are placed on KEGG's reference pathway by orthology. The organism may not use every step.
Only part of this genome's gene assignments is listed here.
Class: Metabolism > Carbohydrate metabolism

Citrate cycle (TCA cycle, Krebs cycle) (module M00009, complete in this genome):
1) Acetyl-CoA + Oxaloacetate <=> Citrate. Citrate + CoA <=> Acetyl-CoA + H2O + Oxaloacetate (R00351, EC 2.3.3.1, 2.3.3.5). Catalysed by citrate synthase: mmgD (FJR70_07945), citZ (FJR70_16705).
2) Citrate <=> Isocitrate. Citrate <=> cis-Aconitate + H2O (R01325, EC 4.2.1.3). Catalysed by aconitate hydratase: acnA (FJR70_11275). Then: Isocitrate <=> cis-Aconitate + H2O (R01900, EC 4.2.1.3). Catalysed by aconitate hydratase: acnA. Alternatively: Citrate <=> Isocitrate (R01324, EC 4.2.1.3). Catalysed by aconitate hydratase: acnA.
3) Isocitrate => 2-Oxoglutarate. Isocitrate + NADP+ <=> Oxalosuccinate + NADPH + H+ (R01899, EC 1.1.1.42). Catalysed by isocitrate dehydrogenase: FJR70_16700. Then: Oxalosuccinate <=> 2-Oxoglutarate + CO2 (R00268, EC 1.1.1.42). Catalysed by isocitrate dehydrogenase: FJR70_16700. Alternatively: Isocitrate + NADP+ <=> 2-Oxoglutarate + CO2 + NADPH + H+ (R00267, EC 1.1.1.42). Catalysed by isocitrate dehydrogenase: FJR70_16700.
4) 2-Oxoglutarate + Enzyme N6-(lipoyl)lysine => [Dihydrolipoyllysine-residue succinyltransferase] S-succinyldihydrolipoyllysine. 2-Oxoglutarate + Thiamin diphosphate <=> 3-Carboxy-1-hydroxypropyl-ThPP + CO2 (R00621, EC 1.2.4.2). Catalysed by 2-oxoglutarate dehydrogenase E1 component: odhA (FJR70_28500). Then: 3-Carboxy-1-hydroxypropyl-ThPP + Enzyme N6-(lipoyl)lysine <=> [Dihydrolipoyllysine-residue succinyltransferase] S-succinyldihydrolipoyllysine + Thiamin diphosphate (R03316, EC 1.2.4.2). Catalysed by 2-oxoglutarate dehydrogenase E1 component: odhA. Alternatively: 2-Oxoglutarate + Enzyme N6-(lipoyl)lysine <=> [Dihydrolipoyllysine-residue succinyltransferase] S-succinyldihydrolipoyllysine + CO2 (R01700, EC 1.2.4.2). Catalysed by 2-oxoglutarate dehydrogenase E1 component: odhA.
5) [Dihydrolipoyllysine-residue succinyltransferase] S-succinyldihydrolipoyllysine <=> Succinyl-CoA + Enzyme N6-(dihydrolipoyl)lysine. Succinyl-CoA + Enzyme N6-(dihydrolipoyl)lysine <=> CoA + [Dihydrolipoyllysine-residue succinyltransferase] S-succinyldihydrolipoyllysine (R02570, EC 2.3.1.61). Catalysed by 2-oxoglutarate dehydrogenase E2 component (dihydrolipoamide succinyltransferase): odhB (FJR70_28495).
6) Enzyme N6-(dihydrolipoyl)lysine <=> Enzyme N6-(lipoyl)lysine. Enzyme N6-(dihydrolipoyl)lysine + NAD+ <=> Enzyme N6-(lipoyl)lysine + NADH + H+ (R07618, EC 1.8.1.4). Catalysed by dihydrolipoyl dehydrogenase: lpdA (FJR70_05305), lpdA (FJR70_13570), lpdA (FJR70_14580).
  Alternative to steps 4-5: 2-Oxoglutarate <=> Succinyl-CoA. 2 Reduced ferredoxin + Succinyl-CoA + CO2 + 2 H+ <=> 2 Oxidized ferredoxin + 2-Oxoglutarate + CoA (R01197, EC 1.2.7.11, 1.2.7.3). Catalysed by 2-oxoglutarate/2-oxoacid ferredoxin oxidoreductase subunit alpha: FJR70_12240; 2-oxoglutarate/2-oxoacid ferredoxin oxidoreductase subunit beta: FJR70_12235.
7) Succinyl-CoA <=> Succinate. ATP + Succinate + CoA <=> ADP + Orthophosphate + Succinyl-CoA (R00405, EC 6.2.1.5). Catalysed by succinyl-CoA synthetase alpha subunit: sucD (FJR70_12570); succinyl-CoA synthetase beta subunit: sucC (FJR70_12575). Alternatively: Succinyl-CoA + Acetate <=> Acetyl-CoA + Succinate (R10343, EC 2.8.3.18). Catalysed by succinyl-CoA:acetate CoA-transferase: FJR70_01765.
8) Succinate <=> Fumarate. Quinone + Succinate <=> Hydroquinone + Fumarate (R02164, EC 1.3.5.1). Catalysed by succinate dehydrogenase flavoprotein subunit: sdhA (FJR70_16350); succinate dehydrogenase iron-sulfur subunit: sdhB (FJR70_16345); succinate dehydrogenase cytochrome b subunit: sdhC (FJR70_16355).
9) Fumarate <=> (S)-Malate. (S)-Malate <=> Fumarate + H2O (R01082, EC 4.2.1.2). Catalysed by fumarate hydratase, class I: fumA (FJR70_24455); fumarate hydratase, class II: fumC (FJR70_01325).
10) (S)-Malate => Oxaloacetate. (S)-Malate + NAD+ <=> Oxaloacetate + NADH + H+ (R00342, EC 1.1.1.37). Catalysed by malate dehydrogenase: mdh (FJR70_16695). Alternatively: (S)-Malate + Quinone <=> Oxaloacetate + Hydroquinone (R00361, EC 1.1.5.4). Catalysed by malate dehydrogenase (quinone): FJR70_04315.

Pyruvate oxidation, pyruvate => acetyl-CoA (module M00307, complete in this genome):
1) Pyruvate + Thiamin diphosphate => 2-(alpha-Hydroxyethyl)thiamine diphosphate. Pyruvate + Thiamin diphosphate <=> 2-(alpha-Hydroxyethyl)thiamine diphosphate + CO2 (R00014, EC 1.2.4.1). Catalysed by pyruvate dehydrogenase E1 component subunit alpha: pdhA (FJR70_13585); pyruvate dehydrogenase E1 component subunit beta: pdhB (FJR70_13580).
2) 2-(alpha-Hydroxyethyl)thiamine diphosphate + Enzyme N6-(lipoyl)lysine <=> [Dihydrolipoyllysine-residue acetyltransferase] S-acetyldihydrolipoyllysine + Thiamin diphosphate (R03270, EC 1.2.4.1). Catalysed by pyruvate dehydrogenase E1 component subunit alpha: pdhA; pyruvate dehydrogenase E1 component subunit beta: pdhB.
3) [Dihydrolipoyllysine-residue acetyltransferase] S-acetyldihydrolipoyllysine <=> Acetyl-CoA + Enzyme N6-(dihydrolipoyl)lysine. Acetyl-CoA + Enzyme N6-(dihydrolipoyl)lysine <=> CoA + [Dihydrolipoyllysine-residue acetyltransferase] S-acetyldihydrolipoyllysine (R02569, EC 2.3.1.12). Catalysed by pyruvate dehydrogenase E2 component (dihydrolipoyllysine-residue acetyltransferase): FJR70_05300, pdhC (FJR70_13575).
  Alternative to steps 1-3: Pyruvate => Acetyl-CoA. Pyruvate + CoA + NAD+ <=> Acetyl-CoA + CO2 + NADH + H+ (R00209, EC 1.2.1.104). Catalysed by pyruvate dehydrogenase E1 component subunit alpha: pdhA; pyruvate dehydrogenase E1 component subunit beta: pdhB; dihydrolipoyl dehydrogenase: lpdA; pyruvate dehydrogenase E2 component (dihydrolipoyllysine-residue acetyltransferase): FJR70_05300, pdhC. Alternatively: 2 Reduced ferredoxin + Acetyl-CoA + CO2 + 2 H+ <=> 2 Oxidized ferredoxin + Pyruvate + CoA (R01196, EC 1.2.7.11). Catalysed by 2-oxoglutarate/2-oxoacid ferredoxin oxidoreductase subunit alpha: FJR70_12240; 2-oxoglutarate/2-oxoacid ferredoxin oxidoreductase subunit beta: FJR70_12235.
4) Enzyme N6-(dihydrolipoyl)lysine <=> Enzyme N6-(lipoyl)lysine. Reaction R07618 (lpdA), as in step 6 of module M00009.

Further reactions:
  Oxaloacetate => Phosphoenolpyruvate. ATP + Oxaloacetate <=> ADP + Phosphoenolpyruvate + CO2 (R00341, EC 4.1.1.49). Catalysed by phosphoenolpyruvate carboxykinase (ATP): pckA (FJR70_17705).
  Pyruvate => Oxaloacetate. ATP + Pyruvate + HCO3- <=> ADP + Orthophosphate + Oxaloacetate (R00344, EC 6.4.1.1). Catalysed by pyruvate carboxylase: pyc (FJR70_13450).

Modules complete in this genome:
  Citrate cycle, first carbon oxidation, oxaloacetate => 2-oxoglutarate (M00010)
  Citrate cycle, second carbon oxidation, 2-oxoglutarate => oxaloacetate (M00011)
  Gluconeogenesis, oxaloacetate => fructose-6P (M00003)
  Citrate cycle (TCA cycle, Krebs cycle) (M00009)
  Pyruvate oxidation, pyruvate => acetyl-CoA (M00307)
  Methylcitrate cycle (M00982)
